Solute transport > channels > ligand-gated cation channel (GLR)
Ananas comosus, MapMan bin assignment (PLAZA 5.0)

Identifier: 24.3.9
Parent bin: Solute transport > channels

Genes assigned to this bin (8):
Aco012117, LOC109703606, LOC109725085, LOC109716618, Aco008455, Aco011610, Aco011925, LOC109712709
